A KEGG organism pathway
Organism: Solibacillus silvestris StLB046 (Prokaryotes > Bacteria > Bacilli > Solibacillus)
Derived from the reference map by orthology, which does not show that the pathway is active here.

[Reactions]
* 1D-myo-Inositol 3-phosphate => myo-Inositol. 1D-myo-Inositol 3-phosphate + H2O <=> myo-Inositol + Orthophosphate (R01187, EC 3.1.3.25). Catalysed by myo-inositol-1(or 4)-monophosphatase: SSIL_3143.
* Inositol 1-phosphate => myo-Inositol. Inositol 1-phosphate + H2O <=> myo-Inositol + Orthophosphate (R01185, EC 3.1.3.25). Catalysed by myo-inositol-1(or 4)-monophosphatase: SSIL_3143.
* 3-Oxopropanoate => Acetyl-CoA. 3-Oxopropanoate + CoA + NAD+ <=> Acetyl-CoA + CO2 + NADH + H+ (R00705, EC 1.2.1.18, 1.2.1.27). Catalysed by malonate-semialdehyde dehydrogenase (acetylating) / methylmalonate-semialdehyde dehydrogenase: mmsA (SSIL_0758).
* 3-Oxopropanoate => Acetyl-CoA. 3-Oxopropanoate + CoA + NADP+ <=> Acetyl-CoA + CO2 + NADPH + H+ (R00706, EC 1.2.1.18). Catalysed by malonate-semialdehyde dehydrogenase (acetylating) / methylmalonate-semialdehyde dehydrogenase: mmsA.
* Glycerone phosphate => D-Glyceraldehyde 3-phosphate. D-Glyceraldehyde 3-phosphate <=> Glycerone phosphate (R01015, EC 5.3.1.1). Catalysed by triosephosphate isomerase (TIM): SSIL_0775.
* myo-Inositol 4-phosphate => myo-Inositol. myo-Inositol 4-phosphate + H2O <=> myo-Inositol + Orthophosphate (R01186, EC 3.1.3.25). Catalysed by myo-inositol-1(or 4)-monophosphatase: SSIL_3143.

[Compounds on the reference map, across all species]
Acetyl-CoA; D-Glucose 6-phosphate; Glycerone phosphate; D-Glyceraldehyde 3-phosphate; myo-Inositol; D-Glucuronate; 3-Oxopropanoate; D-Tagaturonate; 1,2-Diacyl-sn-glycerol; 2,4,6/3,5-Pentahydroxycyclohexanone; Inositol 1-phosphate; 1-Phosphatidyl-D-myo-inositol; Phytic acid; 1D-myo-Inositol 1,4-bisphosphate; 1D-myo-Inositol 1,3,4-trisphosphate; D-myo-Inositol 1,4,5-trisphosphate; 1D-myo-Inositol 1,3,4,5-tetrakisphosphate; 1-Phosphatidyl-1D-myo-inositol 4-phosphate; 1D-myo-Inositol 1,3,4,5,6-pentakisphosphate; myo-Inositol 4-phosphate; D-Bornesitol; L-Bornesitol; 1D-myo-Inositol 3-phosphate; D-myo-Inositol 1,3-bisphosphate; D-myo-Inositol 3,4-bisphosphate; 3D-3,5/4-Trihydroxycyclohexane-1,2-dione; 1D-myo-Inositol 1,3,4,6-tetrakisphosphate; 1D-myo-Inositol 3,4,5,6-tetrakisphosphate; 1-Phosphatidyl-1D-myo-inositol 3-phosphate; D-myo-Inositol 1,2,4,5,6-pentakisphosphate; Inositol 1,2,3,5,6-pentakisphosphate; 1-Phosphatidyl-D-myo-inositol 4,5-bisphosphate; Phosphatidylinositol-3,4,5-trisphosphate; scyllo-Inositol; 2-Deoxy-5-keto-D-gluconic acid; 2-Deoxy-5-keto-D-gluconic acid 6-phosphate; 1-Phosphatidyl-1D-myo-inositol 3,4-bisphosphate; 1D-myo-Inositol 1,4,5,6-tetrakisphosphate; 1-Phosphatidyl-1D-myo-inositol 3,5-bisphosphate; 1-Phosphatidyl-1D-myo-inositol 5-phosphate; 5-Deoxy-D-glucuronate; CDP-1L-myo-inositol; Bis(1L-myo-inositol)-3,1'-phosphate 1-phosphate; 1D-chiro-Inositol; 1-Keto-D-chiro-inositol; 3-Dehydro-scyllo-inosose; 5-Dehydro-L-gluconate

Name of this pathway: Inositol phosphate metabolism - Solibacillus silvestris StLB046
KEGG pathway siv00562
Class: Metabolism > Carbohydrate metabolism

[Related pathways]
* Glycolysis / Gluconeogenesis; Citrate cycle (TCA cycle); Pentose and glucuronate interconversions; Glycerophospholipid metabolism
